A KEGG organism pathway
Organism: Telmatocola sphagniphila (Prokaryotes > Bacteria > Planctomycetota > Telmatocola)
Genes are placed on KEGG's reference pathway by orthology. The organism may not use every step.

Reaction sequence 1
1. alpha-D-Glucose => alpha-D-Glucose 6-phosphate. ATP + alpha-D-Glucose <=> ADP + alpha-D-Glucose 6-phosphate (R01786, EC 2.7.1.2). Catalysed by glucokinase: KIH39_00575, KIH39_02485, KIH39_03790.
2. alpha-D-Glucose 6-phosphate <=> D-Glucose 1-phosphate. D-Glucose 1-phosphate <=> alpha-D-Glucose 6-phosphate (R00959, EC 5.4.2.2). Catalysed by phosphoglucomutase: KIH39_20965.
3. D-Glucose 1-phosphate <=> UDP-glucose. UTP + D-Glucose 1-phosphate <=> Diphosphate + UDP-glucose (R00289, EC 2.7.7.9). Catalysed by UTP--glucose-1-phosphate uridylyltransferase: KIH39_24135.

Reaction sequence 2
1. D-Fructose 6-phosphate <=> D-Mannose 6-phosphate. D-Mannose 6-phosphate <=> D-Fructose 6-phosphate (R00772, EC 5.3.1.8). Catalysed by mannose-6-phosphate isomerase: KIH39_13860.
2. D-Mannose 6-phosphate <=> D-Mannose 1-phosphate (R01818, EC 5.4.2.8). Catalysed by phosphomannomutase: glmM (KIH39_24390).
3. D-Mannose 1-phosphate <=> GDP-mannose. GTP + D-Mannose 1-phosphate <=> Diphosphate + GDP-mannose (R00885, EC 2.7.7.13). Catalysed by mannose-1-phosphate guanylyltransferase: KIH39_26210.
4. GDP-mannose => GDP-4-dehydro-6-deoxy-D-mannose. GDP-mannose <=> GDP-4-dehydro-6-deoxy-D-mannose + H2O (R00888, EC 4.2.1.47). Catalysed by GDPmannose 4,6-dehydratase: gmd (KIH39_19795), gmd (KIH39_07615).
5. GDP-4-dehydro-6-deoxy-D-mannose => GDP-4-amino-4,6-dideoxy-alpha-D-mannose. GDP-4-amino-4,6-dideoxy-alpha-D-mannose + 2-Oxoglutarate <=> GDP-4-dehydro-6-deoxy-D-mannose + L-Glutamate (R10460, EC 2.6.1.102). Catalysed by perosamine synthetase: KIH39_20125.

Reaction sequence 3
1. UDP-glucose => UDP-glucuronate. UDP-glucose + H2O + 2 NAD+ <=> UDP-glucuronate + 2 NADH + 2 H+ (R00286, EC 1.1.1.22). Catalysed by UDPglucose 6-dehydrogenase: KIH39_24230.
2. UDP-glucuronate <=> UDP-D-galacturonate (R01385, EC 5.1.3.6). Catalysed by UDP-glucuronate 4-epimerase: KIH39_24680.

Reaction sequence 4 (genes listed for only part of it)
1. D-Fructose 6-phosphate => D-Glucosamine 6-phosphate. L-Glutamine + D-Fructose 6-phosphate <=> L-Glutamate + D-Glucosamine 6-phosphate (R00768, EC 2.6.1.16). Catalysed by glutamine---fructose-6-phosphate transaminase (isomerizing): glmS (KIH39_02725).
2. D-Glucosamine 6-phosphate => N-Acetyl-D-glucosamine 6-phosphate. Acetyl-CoA + D-Glucosamine 6-phosphate <=> CoA + N-Acetyl-D-glucosamine 6-phosphate (R02058, EC 2.3.1.4). Catalysed by glucosamine-phosphate N-acetyltransferase: KIH39_02720.
3. N-Acetyl-D-glucosamine 6-phosphate <=> N-Acetyl-alpha-D-glucosamine 1-phosphate. Reaction R08193. No gene is listed for this step.
4. N-Acetyl-alpha-D-glucosamine 1-phosphate => UDP-N-acetyl-alpha-D-glucosamine. UTP + N-Acetyl-alpha-D-glucosamine 1-phosphate <=> Diphosphate + UDP-N-acetyl-alpha-D-glucosamine (R00416, EC 2.7.7.23). Catalysed by UDP-N-acetylglucosamine/UDP-N-acetylgalactosamine diphosphorylase: KIH39_26205.

Further reactions
UDP-N-acetyl-3-(1-carboxyvinyl)-D-glucosamine => UDP-N-acetylmuramate. UDP-N-acetylmuramate + NAD+ <=> UDP-N-acetyl-3-(1-carboxyvinyl)-D-glucosamine + NADH + H+ (R03191, EC 1.3.1.98). Catalysed by UDP-N-acetylmuramate dehydrogenase: KIH39_12935.
UDP-N-acetyl-3-(1-carboxyvinyl)-D-glucosamine => UDP-N-acetylmuramate. UDP-N-acetylmuramate + NADP+ <=> UDP-N-acetyl-3-(1-carboxyvinyl)-D-glucosamine + NADPH + H+ (R03192, EC 1.3.1.98). Catalysed by UDP-N-acetylmuramate dehydrogenase: KIH39_12935.
N-Acetyl-alpha-D-galactosamine 1-phosphate <=> UDP-N-acetyl-D-galactosamine. UTP + N-Acetyl-alpha-D-galactosamine 1-phosphate <=> Diphosphate + UDP-N-acetyl-D-galactosamine (R10183, EC 2.7.7.83). Catalysed by UDP-N-acetylglucosamine/UDP-N-acetylgalactosamine diphosphorylase: KIH39_26205.
alpha-D-Galactose 1-phosphate <=> UDP-alpha-D-galactose. UDP-glucose + alpha-D-Galactose 1-phosphate <=> D-Glucose 1-phosphate + UDP-alpha-D-galactose (R00955, EC 2.7.7.12). Catalysed by UDPglucose--hexose-1-phosphate uridylyltransferase: KIH39_10485.
UDP-glucose <=> UDP-alpha-D-galactose (R00291, EC 5.1.3.2). Catalysed by UDP-glucose 4-epimerase: KIH39_01090, KIH39_02165, galE (KIH39_06820).
D-Glucosamine 6-phosphate => D-Fructose 6-phosphate. D-Glucosamine 6-phosphate + H2O <=> D-Fructose 6-phosphate + Ammonia (R00765, EC 3.5.99.6). Catalysed by glucosamine-6-phosphate deaminase: nagB (KIH39_02615).
UDP-N-acetyl-alpha-D-glucosamine <=> UDP-N-acetyl-D-mannosamine (R00420, EC 5.1.3.14). Catalysed by UDP-N-acetylglucosamine 2-epimerase (non-hydrolysing): wecB (KIH39_20135).
Chitin => N-Acetyl-D-glucosamine. Chitin + H2O <=> N-Acetyl-D-glucosamine + Chitin (R01206, EC 3.2.1.14). Catalysed by chitinase: KIH39_04870.
N-Acetyl-D-glucosamine 6-phosphate => D-Glucosamine 6-phosphate. N-Acetyl-D-glucosamine 6-phosphate + H2O <=> D-Glucosamine 6-phosphate + Acetate (R02059, EC 3.5.1.25). Catalysed by N-acetylglucosamine-6-phosphate deacetylase: KIH39_16520, KIH39_03275.
Chitin => Chitobiose. Chitin + H2O <=> Chitobiose + Chitin (R02334, EC 3.2.1.14). Catalysed by chitinase: KIH39_04870.
N-Acetylmuramic acid 6-phosphate <=> N-Acetyl-D-glucosamine 6-phosphate. (R)-Lactate + N-Acetyl-D-glucosamine 6-phosphate <=> N-Acetylmuramic acid 6-phosphate + H2O (R08555, EC 4.2.1.126). Catalysed by N-acetylmuramic acid 6-phosphate etherase: KIH39_11150.
alpha-D-Glucose 6-phosphate <=> beta-D-Fructose 6-phosphate (R02740, EC 5.3.1.9). Catalysed by glucose-6-phosphate isomerase: pgi (KIH39_13455), KIH39_02510.
alpha-D-Glucose 6-phosphate <=> D-Fructose 6-phosphate (R13199, EC 5.3.1.9). Catalysed by glucose-6-phosphate isomerase: pgi, KIH39_02510.
D-Glucose 1-phosphate <=> ADP-glucose. ATP + D-Glucose 1-phosphate <=> Diphosphate + ADP-glucose (R00948, EC 2.7.7.27). Catalysed by glucose-1-phosphate adenylyltransferase: glgC (KIH39_24610), KIH39_05535.
D-Glucose 1-phosphate <=> CDP-glucose. CTP + D-Glucose 1-phosphate <=> Diphosphate + CDP-glucose (R00956, EC 2.7.7.33). Catalysed by glucose-1-phosphate cytidylyltransferase: rfbF (KIH39_15005).
Arabinan => L-Arabinose. Arabinan + H2O <=> Arabinan + L-Arabinose (R01762, EC 3.2.1.55). Catalysed by alpha-L-arabinofuranosidase: KIH39_09365.
GDP-mannose <=> GDP-L-galactose (R00889, EC 5.1.3.18). Catalysed by GDP-D-mannose 3', 5'-epimerase: KIH39_07675.
GDP-mannose <=> GDP-L-gulose (R07672, EC 5.1.3.18). Catalysed by GDP-D-mannose 3', 5'-epimerase: KIH39_07675.
D-Fructose => D-Fructose 6-phosphate. ATP + D-Fructose <=> ADP + D-Fructose 6-phosphate (R00760, EC 2.7.1.4). Catalysed by fructokinase: KIH39_06215.

Other genes on the map
KIH39_06415: dihydrodipicolinate synthase family protein [K01639; EC 4.1.3.3]
KIH39_12170: nucleotide sugar dehydrogenase [K13015; EC 1.1.1.136]
KIH39_13880: Gfo/Idh/MocA family oxidoreductase [K13020; EC 1.1.1.335]
KIH39_20115: N-acetyltransferase [K13018; EC 2.3.1.201]
KIH39_19790: GDP-mannose 4,6-dehydratase [K15856; EC 1.1.1.281]
rfbG (KIH39_15010): CDP-glucose 4,6-dehydratase [K01709; EC 4.2.1.45]

Name of this pathway: Amino sugar and nucleotide sugar metabolism - Telmatocola sphagniphila
KEGG pathway tsph00520
Class: Metabolism > Glycan biosynthesis and metabolism

Modules complete in this genome
UDP-Glc biosynthesis, Glc => UDP-Glc (M00549)
UDP-GlcA/GalA biosynthesis, UDP-Glc => UDP-GlcA => UDP-GalA (M00999)
GDP-D-Rha4N biosynthesis, Fru-6P => GDP-D-Rha4N (M01006)
GDP-Man biosynthesis, Fru-6P => GDP-Man (M01000)
